MapMan bin: Lipid metabolism > lipid degradation > phospholipase activities > phospholipase C activities
Species: Cucumis sativus L.
Database: MapMan bin assignment (PLAZA 5.0)
Identifier: 5.7.2.3
Parent bin: Lipid metabolism > lipid degradation > phospholipase activities
Child terms with annotated genes: Lipid metabolism > lipid degradation > phospholipase activities > phospholipase C activities > phospholipase C (nPLC) (4)

Lipid metabolism > lipid degradation > phospholipase activities > phospholipase C activities > phospholipase C (nPLC) (4):
- CsaV3_1G000490
- CsaV3_1G043430
- CsaV3_2G011000
- CsaV3_6G016260
